Pathway: Cationic antimicrobial peptide (CAMP) resistance - Histophilus somni 2336
KEGG pathway hsm01503
Organism: Histophilus somni 2336 (Prokaryotes > Bacteria > other Gammaproteobacteria > Histophilus)
Derived from the reference map by orthology, which does not show that the pathway is active here.
Class: Human Diseases > Drug resistance: antimicrobial

Interactions and regulation (reference wiring, genes placed by orthology):
- HSM_0943 [sapA] binds HSM_0942 [sapB].
- HSM_0940 [sapD] binds HSM_0942 [sapB].
- HSM_0939 [sapF] binds HSM_0941 [sapC].
- HSM_0965 [acrA] binds HSM_0966 [acrB].
- HSM_0256 [lpxA] activates KDO2-lipid A.

Genes:
- HSM_0943: 4-phytase [K19226]
- HSM_0942: binding-protein-dependent transport systems inner membrane component [K19227]
- HSM_0941: binding-protein-dependent transport systems inner membrane component [K19228]
- HSM_0940: oligopeptide/dipeptide ABC transporter, ATPase subunit [K19229]
- HSM_0939: ABC transporter related [K19230]
- HSM_1567: N-acetylmuramoyl-L-alanine amidase [K01448; EC 3.5.1.28]
- HSM_0180: DSBA oxidoreductase [K03673; EC 1.8.4.15]
- HSM_0965: efflux transporter, RND family, MFP subunit [K03585]
- HSM_0966: acriflavin resistance protein [K18138]
- HSM_0256: acyl-(acyl-carrier-protein)--UDP-N-acetylglucosamine O-acyltransferase [K00677; EC 2.3.1.129]
